# Photosynthesis > photophosphorylation > chlororespiration > NADH dehydrogenase-like (NDH) complex > subcomplex A > component NdhK

Organism: Setaria viridis
Source: MapMan bin assignment (PLAZA 5.0)

Genes assigned to this bin (1):
- Sevir.1G145552

Identifier: 1.1.8.1.2.4
Parent bin: Photosynthesis > photophosphorylation > chlororespiration > NADH dehydrogenase-like (NDH) complex > subcomplex A
